A KEGG organism pathway
Organism: Delftia lacustris (Prokaryotes > Bacteria > Betaproteobacteria > Delftia)
Genes are placed on KEGG's reference pathway by orthology. The organism may not use every step.

Reaction sequence 1 (genes listed for only part of it):
1. Chorismate <=> 4-Hydroxybenzoate. Reaction R01302. No gene is listed for this step.
2. 4-Hydroxybenzoate + all-trans-Polyprenyl diphosphate => 4-Hydroxy-3-polyprenylbenzoate. all-trans-Polyprenyl diphosphate + 4-Hydroxybenzoate <=> 4-Hydroxy-3-polyprenylbenzoate + Diphosphate (R05000, EC 2.5.1.39). Catalysed by 4-hydroxybenzoate polyprenyltransferase: ubiA (I6G47_19540).
3. 4-Hydroxy-3-polyprenylbenzoate => 2-Polyprenylphenol. Reaction R04985. No gene is listed for this step.
4. 2-Polyprenylphenol => 2-Polyprenyl-6-hydroxyphenol. Reaction R08768. No gene is listed for this step.
5. 2-Polyprenyl-6-hydroxyphenol => 2-Polyprenyl-6-methoxyphenol. 2-Polyprenyl-6-hydroxyphenol + S-Adenosyl-L-methionine <=> 2-Polyprenyl-6-methoxyphenol + S-Adenosyl-L-homocysteine (R08769, EC 2.1.1.222). Catalysed by 2-polyprenyl-6-hydroxyphenyl methylase / 3-demethylubiquinone-9 3-methyltransferase: ubiG (I6G47_00655).
6. 2-Polyprenyl-6-methoxyphenol => 2-Methoxy-6-all-trans-polyprenyl-1,4-benzoquinol. Reaction R12658. No gene is listed for this step.
7. 2-Methoxy-6-all-trans-polyprenyl-1,4-benzoquinol => 5-Methoxy-2-methyl-3-(all-trans-polyprenyl)benzene-1,4-diol. S-Adenosyl-L-methionine + 2-Methoxy-6-all-trans-polyprenyl-1,4-benzoquinol <=> S-Adenosyl-L-homocysteine + 5-Methoxy-2-methyl-3-(all-trans-polyprenyl)benzene-1,4-diol (R09737, EC 2.1.1.201). Catalysed by demethylmenaquinone methyltransferase / 2-methoxy-6-polyprenyl-1,4-benzoquinol methylase: ubiE (I6G47_28430).
8. 5-Methoxy-2-methyl-3-(all-trans-polyprenyl)benzene-1,4-diol => 3-Demethylubiquinol. 5-Methoxy-2-methyl-3-(all-trans-polyprenyl)benzene-1,4-diol + Reduced acceptor + Oxygen <=> 3-Demethylubiquinol + Acceptor + H2O (R12067, EC 1.14.99.60). Catalysed by 3-demethoxyubiquinol 3-hydroxylase: coq7 (I6G47_27200).
9. 3-Demethylubiquinol => Ubiquinol. S-Adenosyl-L-methionine + 3-Demethylubiquinol <=> S-Adenosyl-L-homocysteine + Ubiquinol (R12657, EC 2.1.1.64). Catalysed by 2-polyprenyl-6-hydroxyphenyl methylase / 3-demethylubiquinone-9 3-methyltransferase: ubiG.

Further reactions:
1,4-Dihydroxy-2-naphthoyl-CoA => 1,4-Dihydroxy-2-naphthoate. 1,4-Dihydroxy-2-naphthoyl-CoA + H2O <=> 1,4-Dihydroxy-2-naphthoate + CoA (R07262, EC 3.1.2.28). Catalysed by 1,4-dihydroxy-2-naphthoyl-CoA hydrolase: I6G47_22100.
Demethylmenaquinol => Menaquinol. Demethylmenaquinol + S-Adenosyl-L-methionine <=> Menaquinol + S-Adenosyl-L-homocysteine (R09736, EC 2.1.1.163). Catalysed by demethylmenaquinone methyltransferase / 2-methoxy-6-polyprenyl-1,4-benzoquinol methylase: ubiE.
Phylloquinone => Phylloquinol. Phylloquinone + NADH + H+ <=> Phylloquinol + NAD+ (R03816, EC 1.6.5.2). Catalysed by NAD(P)H dehydrogenase (quinone): I6G47_21650; NAD(P)H dehydrogenase (quinone): I6G47_03895.
Links 2-Polyprenyl-3-methyl-6-methoxy-1,4-benzoquinone and 2-Polyprenyl-3-methyl-5-hydroxy-6-methoxy-1,4-benzoquinone. 2-Polyprenyl-3-methyl-6-methoxy-1,4-benzoquinone + Reduced acceptor + Oxygen <=> 2-Polyprenyl-3-methyl-5-hydroxy-6-methoxy-1,4-benzoquinone + Acceptor + H2O (R08775, EC 1.14.13.-). Catalysed by 3-demethoxyubiquinol 3-hydroxylase: coq7.
Menaquinone => Menaquinol. Menaquinone + H+ + NADH <=> Menaquinol + NAD+ (R02964, EC 1.6.5.2). Catalysed by NAD(P)H dehydrogenase (quinone): I6G47_21650; NAD(P)H dehydrogenase (quinone): I6G47_03895.
3-(4-Hydroxyphenyl)pyruvate => Homogentisate. 3-(4-Hydroxyphenyl)pyruvate + Oxygen <=> Homogentisate + CO2 (R02521, EC 1.13.11.27). Catalysed by 4-hydroxyphenylpyruvate dioxygenase: hppD (I6G47_00165), I6G47_02145.
4-Hydroxybenzoyl-CoA => 4-Hydroxybenzoate. 4-Hydroxybenzoyl-CoA + H2O <=> 4-Hydroxybenzoate + CoA (R01301, EC 3.1.2.23). Catalysed by 4-hydroxybenzoyl-CoA thioesterase: I6G47_02030.
2-Polyprenyl-6-methoxy-1,4-benzoquinone + S-Adenosyl-L-methionine <=> 2-Polyprenyl-3-methyl-6-methoxy-1,4-benzoquinone + S-Adenosyl-L-homocysteine (R08774). Catalysed by demethylmenaquinone methyltransferase / 2-methoxy-6-polyprenyl-1,4-benzoquinol methylase: ubiE.

This pathway is Ubiquinone and other terpenoid-quinone biosynthesis - Delftia lacustris.
KEGG pathway dla00130
Class: Metabolism > Metabolism of cofactors and vitamins

Ubiquinone (UQ), also called coenzyme Q, and plastoquinone (PQ) are electron carriers in oxidative phosphorylation and photosynthesis, respectively. The quinoid nucleus of ubiquinone is derived from the shikimate pathway; 4-hydroxybenzoate is directly formed from chorismate in bacteria, while it can be formed from either chorismate or tyrosine in yeast. The following biosynthesis of terpenoid moiety involves reactions of prenylation, decarboxylation, and three hydroxylations alternating with three methylations. The order of these reactions are somewhat different between bacteria and yeast. Phylloquinone (vitamin K1), menaquinone (vitamin K2), and tocopherol (vitamin E) are fat-soluble vitamins. Phylloquinone is a compound present in all photosynthetic plants serving as a cofactor for photosystem I-mediated electron transport. Menaquinone is an obligatory component of the electron-transfer pathway in bacteria.
